# Lipid metabolism > fatty acid biosynthesis > citrate shuttle > MPC pyruvate carrier complex > component MPC1

Organism: Triticum aestivum
Source: MapMan bin assignment (PLAZA 5.0)

Genes assigned to this bin (7):
LOC123109925, LOC123165205, LOC123045873, TraesCS1A03G0174900, LOC123053747, LOC123189627, TraesCS1B03G0239200

Identifier: 5.1.1.5.1
Parent bin: Lipid metabolism > fatty acid biosynthesis > citrate shuttle > MPC pyruvate carrier complex
